Lipoprotein biosynthesis (diacylglyceryl transfer) in Corynebacterium wankanglinii

Class: Protein modification. Proteins placed by automatic annotation (unreviewed entries).

Member: phosphatidylglycerol--prolipoprotein diacylglyceryl transferase (EC 2.5.1.145). Genes: lgt (HMA55_04725, A0A7V8UTT1)
  L-cysteinyl-[prolipoprotein] + a 1,2-diacyl-sn-glycero-3-phospho-(1'-sn-glycerol) = an S-1,2-diacyl-sn-glyceryl-L-cysteinyl-[prolipoprotein] + sn-glycerol 1-phosphate + H(+) [RHEA:56712]
